Translation factors in Desulfoscipio gibsoniae DSM 7213

Genome GCF_000233715.2 (Clostridia); 12 of 21 orthologous groups present.

- TufA, Translation elongation factor EF-Tu, a GTPase (COG0050): DESGI_RS01680 (WP_006522873.1, 400 aa)
- Pth, Peptidyl-tRNA hydrolase (COG0193; EC 3.1.1.29): DESGI_RS00665 (WP_006523214.1, 191 aa)
  an N-acyl-L-alpha-aminoacyl-tRNA + H2O = an N-acyl-L-amino acid + a tRNA + H(+)
- PrfA, Protein chain release factor RF1 (COG0216): DESGI_RS21965 (WP_006522309.1, 355 aa)
- Efp, Translation elongation factor P (EF-P)/translation initiation factor 5A (eIF-5A) (COG0231): DESGI_RS12540 (WP_006521760.1, 185 aa)
- Tsf, Translation elongation factor EF-Ts (COG0264): DESGI_RS08680 (WP_006522456.1, 217 aa)
- InfC, Translation initiation factor IF-3 (COG0290): DESGI_RS08025 (WP_245561165.1, 175 aa)
- InfA, Translation initiation factor IF-1 (COG0361): DESGI_RS01870 (WP_006522848.1, 72 aa)
- FusA, Translation elongation factor EF-G, a GTPase (COG0480): DESGI_RS01740 (WP_006522874.1, 692 aa), DESGI_RS09510 (WP_041285357.1, 673 aa)
- InfB, Translation initiation factor IF-2, a GTPase (COG0532): DESGI_RS08760 (WP_006522472.1, 900 aa)
- PrfB, Protein chain release factor PrfB (COG1186): DESGI_RS20605 (WP_015618020.1, 367 aa)
- SelB, Selenocysteine-specific translation elongation factor SelB (COG3276): DESGI_RS10040 (WP_006521969.1, 639 aa)
- PrfC, Peptide chain release factor RF-3 (COG4108): DESGI_RS12990 (WP_006521852.1, 535 aa)
Not found in this genome: SUI1 (COG0023), SUI2 (COG1093), GCD2 (COG1184), eRF1 (COG1503), GCD7 (COG1601), TIF6 (COG1976), EFB1 (COG2092), TEF1 (COG5256), GCD11 (COG5257)
